MapMan bin: Photosynthesis > calvin cycle > ribulose-1,5-bisphosphat carboxylase/oxygenase (RuBisCo) activity > RuBisCo heterodimer
Species: Cenchrus purpureus
Database: MapMan bin assignment (PLAZA 5.0)
Identifier: 1.2.1.1
Parent bin: Photosynthesis > calvin cycle > ribulose-1,5-bisphosphat carboxylase/oxygenase (RuBisCo) activity
Child terms with annotated genes: Photosynthesis > calvin cycle > ribulose-1,5-bisphosphat carboxylase/oxygenase (RuBisCo) activity > RuBisCo heterodimer > large subunit (2); Photosynthesis > calvin cycle > ribulose-1,5-bisphosphat carboxylase/oxygenase (RuBisCo) activity > RuBisCo heterodimer > small subunit (14)

Photosynthesis > calvin cycle > ribulose-1,5-bisphosphat carboxylase/oxygenase (RuBisCo) activity > RuBisCo heterodimer > large subunit (2):
GWHGAORA030149, GWHGAORA054671

Photosynthesis > calvin cycle > ribulose-1,5-bisphosphat carboxylase/oxygenase (RuBisCo) activity > RuBisCo heterodimer > small subunit (14):
GWHGAORA002537, GWHGAORA009653, GWHGAORA011612, GWHGAORA011613, GWHGAORA011614, GWHGAORA015328, GWHGAORA015368, GWHGAORA037447, GWHGAORA042432, GWHGAORA042433, GWHGAORA058348, GWHGAORA064329, GWHGAORA064330, GWHGAORA064355
